5-aminoimidazole ribonucleotide biosynthesis II in Ectocarpus fasciculatus
Subsystem of 16bestgem Ectocarpus fasciculatus MALE, a genome-scale metabolic model of Ectocarpus fasciculatus. It holds 4 reactions and 24 genes.

- 5-phospho-β-D-ribosylamine + ATP + glycine → H+ + ADP + phosphate + N1-(5-phospho-β-D-ribosyl)glycinamide in the cytosol. 5-Phospho-D-ribosylamine:glycine ligase (ADP-forming), encoded by (E_fasciculatus_M_contig7_16503_1 and E_fasciculatus_M_contig7_16504_1) or (E_fasciculatus_M_contig1_256_1) or (E_fasciculatus_M_contig135_3002_1) or (E_fasciculatus_M_contig7_16503_1).
- ATP + 2-(formamido)-N1-(5-phospho-β-D-ribosyl)acetamidine → H+ + ADP + phosphate + 5-amino-1-(5-phospho-β-D-ribosyl)imidazole in the cytosol. 2-(Formamido)-N1-(5-phosphoribosyl)acetamidine cyclo-ligase, encoded by (E_fasciculatus_M_contig7_16503_1 and E_fasciculatus_M_contig7_16504_1) or (E_fasciculatus_M_contig1_256_1) or (E_fasciculatus_M_contig135_3002_1) or (E_fasciculatus_M_contig7_16503_1).
- N2-formyl-N1-(5-phospho-β-D-ribosyl)glycinamide + ATP + L-glutamine + H2O → ADP + phosphate + 2-(formamido)-N1-(5-phospho-β-D-ribosyl)acetamidine + H+ + L-glutamate in the cytosol. 5'-Phosphoribosylformylglycinamide:L-glutamine amido-ligase, encoded by (E_fasciculatus_M_contig113_1607_1) or (E_fasciculatus_M_contig29_9552_1).
- 5-phospho-β-D-ribosylamine + diphosphate + L-glutamate ⇌ 5-phospho-α-D-ribose 1-diphosphate + L-glutamine + H2O in the cytosol. amidophosphoribosyltransferase, encoded by (E_fasciculatus_M_contig29_9569_1) or (E_fasciculatus_M_contig102_884_1) or (E_fasciculatus_M_contig102_884_1 and E_fasciculatus_M_contig29_9569_1) or (E_fasciculatus_M_contig232_7831_1 and E_fasciculatus_M_contig288_9467_1 and E_fasciculatus_M_contig639_15889_1) or (E_fasciculatus_M_contig639_15887_1 and E_fasciculatus_M_contig243_8151_1 and E_fasciculatus_M_contig243_8143_1 and E_fasciculatus_M_contig639_15890_1) or (E_fasciculatus_M_contig53_14539_1 and E_fasciculatus_M_contig390_12080_1) or (E_fasciculatus_M_contig232_7832_1 and E_fasciculatus_M_contig639_15889_1 and E_fasciculatus_M_contig639_15891_1 and E_fasciculatus_M_contig232_7838_1 and E_fasciculatus_M_contig639_15887_1 and E_fasciculatus_M_contig243_8143_1 and E_fasciculatus_M_contig639_15890_1 and E_fasciculatus_M_contig232_7831_1 and E_fasciculatus_M_contig390_12079_1 and E_fasciculatus_M_contig639_15888_1 and E_fasciculatus_M_contig243_8151_1 and E_fasciculatus_M_contig288_9467_1 and E_fasciculatus_M_contig53_14540_1 and E_fasciculatus_M_contig708_16836_1) or (E_fasciculatus_M_contig232_7832_1).